Sphingolipid metabolism in Amphiprion ocellaris

Class: Lipid metabolism. Proteins placed by automatic annotation (unreviewed entries).

Member: sphingomyelin phosphodiesterase (EC 3.1.4.12). Genes: SMPD3 (A0A3Q1CS48)
  a sphingomyelin + H2O = phosphocholine + an N-acylsphing-4-enine + H(+) [RHEA:19253]
  an N-(acyl)-sphingosylphosphocholine + H2O = an N-acyl-sphingoid base + phosphocholine + H(+) [RHEA:45300]
  1-O-octadecyl-sn-glycero-3-phosphocholine + H2O = 1-O-octadecyl-sn-glycerol + phosphocholine + H(+) [RHEA:39923]
  a sphingosylphosphocholine + H2O = a sphingoid base + phosphocholine + H(+) [RHEA:45296]
  1-hexadecanoyl-sn-glycero-3-phosphocholine + H2O = 1-hexadecanoyl-sn-glycerol + phosphocholine + H(+) [RHEA:41119]
  N-(hexadecanoyl)-sphing-4-enine-1-phosphocholine + H2O = N-hexadecanoylsphing-4-enine + phosphocholine + H(+) [RHEA:45644]
  N-(15Z-tetracosenoyl)sphing-4-enine-1-phosphocholine + H2O = N-(15Z-tetracosenoyl)-sphing-4-enine + phosphocholine + H(+) [RHEA:45320]
  N-(tetracosanoyl)-sphing-4-enine-1-phosphocholine + H2O = N-tetracosanoyl-sphing-4-enine + phosphocholine + H(+) [RHEA:45324]
Member: sphingomyelin phosphodiesterase (EC 3.1.4.12). Genes: ENSAOCG00000001729.2 (A0A3Q1DH78)
  a sphingomyelin + H2O = phosphocholine + an N-acylsphing-4-enine + H(+) [RHEA:19253]
  N-(hexadecanoyl)-sphing-4-enine-1-phosphocholine + H2O = N-hexadecanoylsphing-4-enine + phosphocholine + H(+) [RHEA:45644]
Member: ceramidase (EC 3.5.1.23). Genes: ACER1 (A0A3Q1AHZ8), ACER3 (A0A3Q1B1I0)
  an N-acylsphing-4-enine + H2O = sphing-4-enine + a fatty acid [RHEA:20856]
  N-(9Z-octadecenoyl)-sphing-4-enine + H2O = sphing-4-enine + (9Z)-octadecenoate [RHEA:41299]
  an N-acylsphinganine + H2O = sphinganine + a fatty acid [RHEA:33551]
Member. Genes: ENSAOCG00000004513.2 (A0A3Q1AK06), ENSAOCG00000000283.2 (A0A3Q1ANL1), CERS1 (A0A3Q1AW92), ENSAOCG00000015535.2 (A0A3Q1BAZ8), CERS6 (A0A3Q1BCP1), ENSAOCG00000020494.2 (A0A3Q1BQ26), ENSAOCG00000018339.2 (A0A3Q1CSV8), ENSAOCG00000007896.2 (A0A3Q1CTL6), ENSAOCG00000013385.2 (A0A3Q1D3R5)
  sphinganine + octadecanoyl-CoA = N-(octadecanoyl)-sphinganine + CoA + H(+) [RHEA:36547]
Member. Genes: UGCG (A0A3Q1BHK4)
  UDP-alpha-D-xylose + an N-acylsphing-4-enine = a beta-D-xylosyl-(1<->1')-N-acylsphing-4-enine + UDP + H(+) [RHEA:70243]
  N-(9Z-octadecenoyl)-sphing-4-enine + UDP-alpha-D-xylose = beta-D-xylosyl-(1<->1')-N-(9Z-octadecenoyl)-sphing-4-enine + UDP + H(+) [RHEA:70247]
